L-histidine biosynthesis in Caulobacter vibrioides OR37

Class: Amino-acid biosynthesis. Proteins placed by automatic annotation (unreviewed entries).

Sub-pathway: L-histidine from 5-phospho-alpha-D-ribose 1-diphosphate
Step 1 of 9: ATP phosphoribosyltransferase (EC 2.4.2.17). Genes: OR37_00703 (R0EQV1)
  1-(5-phospho-beta-D-ribosyl)-ATP + diphosphate = 5-phospho-alpha-D-ribose 1-diphosphate + ATP [RHEA:18473]
Step 2 of 9: phosphoribosyl-ATP diphosphatase (EC 3.6.1.31). Genes: hisE (OR37_01747, R0EN16)
  1-(5-phospho-beta-D-ribosyl)-ATP + H2O = 1-(5-phospho-beta-D-ribosyl)-5'-AMP + diphosphate + H(+) [RHEA:22828]
Step 3 of 9: phosphoribosyl-AMP cyclohydrolase (EC 3.5.4.19); phosphoribosyl-ATP diphosphatase (EC 3.6.1.31). Genes: hisI (OR37_01953, R0EM35)
  1-(5-phospho-beta-D-ribosyl)-5'-AMP + H2O = 1-(5-phospho-beta-D-ribosyl)-5-[(5-phospho-beta-D-ribosylamino)methylideneamino]imidazole-4-carboxamide [RHEA:20049]
  1-(5-phospho-beta-D-ribosyl)-ATP + H2O = 1-(5-phospho-beta-D-ribosyl)-5'-AMP + diphosphate + H(+) [RHEA:22828]
Step 4 of 9: 1-(5-phosphoribosyl)-5-[(5-phosphoribosylamino)methylideneamino]imidazole-4-carboxamide isomerase (EC 5.3.1.16). Genes: hisA (OR37_01749, R0EKK4)
  1-(5-phospho-beta-D-ribosyl)-5-[(5-phospho-beta-D-ribosylamino)methylideneamino]imidazole-4-carboxamide = 5-[(5-phospho-1-deoxy-D-ribulos-1-ylimino)methylamino]-1-(5-phospho-beta-D-ribosyl)imidazole-4-carboxamide [RHEA:15469]
Step 5 of 9: imidazole glycerol-phosphate synthase (EC 4.3.2.10). Genes: hisF (OR37_01748, R0EAG8)
  5-[(5-phospho-1-deoxy-D-ribulos-1-ylimino)methylamino]-1-(5-phospho-beta-D-ribosyl)imidazole-4-carboxamide + L-glutamine = D-erythro-1-(imidazol-4-yl)glycerol 3-phosphate + 5-amino-1-(5-phospho-beta-D-ribosyl)imidazole-4-carboxamide + L-glutamate + H(+) [RHEA:24793]
Step 5 of 9: imidazole glycerol-phosphate synthase (EC 4.3.2.10); glutaminase (EC 3.5.1.2). Genes: hisH (OR37_01750, R0D1Z6)
  5-[(5-phospho-1-deoxy-D-ribulos-1-ylimino)methylamino]-1-(5-phospho-beta-D-ribosyl)imidazole-4-carboxamide + L-glutamine = D-erythro-1-(imidazol-4-yl)glycerol 3-phosphate + 5-amino-1-(5-phospho-beta-D-ribosyl)imidazole-4-carboxamide + L-glutamate + H(+) [RHEA:24793]
  L-glutamine + H2O = L-glutamate + NH4(+) [RHEA:15889]
Step 6 of 9: imidazoleglycerol-phosphate dehydratase (EC 4.2.1.19). Genes: hisB (OR37_01751, R0D1E4)
  D-erythro-1-(imidazol-4-yl)glycerol 3-phosphate = 3-(imidazol-4-yl)-2-oxopropyl phosphate + H2O [RHEA:11040]
Step 7 of 9: histidinol-phosphate transaminase (EC 2.6.1.9). Genes: hisC (OR37_03272, R0EI15)
  L-histidinol phosphate + 2-oxoglutarate = 3-(imidazol-4-yl)-2-oxopropyl phosphate + L-glutamate [RHEA:23744]
Step 8 of 9: histidinol-phosphatase (EC 3.1.3.15). Genes: OR37_03304 (R0E5M4)
  L-histidinol phosphate + H2O = L-histidinol + phosphate [RHEA:14465]
Step 9 of 9: histidinol dehydrogenase (EC 1.1.1.23). Genes: hisD (OR37_01511, R0D299)
  L-histidinol + 2 NAD(+) + H2O = L-histidine + 2 NADH + 3 H(+) [RHEA:20641]
